AGORA2 Lachnospiraceae nov ERR2221344: Folate metabolism
Organism: Lachnospiraceae nov ERR2221344
23 reactions and 21 genes.
Reactions are grouped by the subsystem they have in other AGORA2 strains.

reaction | equation | compartment | EC | gene rule | PMID
4-amino-4-deoxychorismate synthase | chorismate + L-glutamine => 4-amino-4-deoxychorismate + L-glutamate | cytoplasm | 2.6.1.85 | ERR2221344.contigs.RAST.CDS.3175 or ERR2221344.contigs.RAST.CDS.154 or ERR2221344.contigs.RAST.CDS.3176 | -
4-aminobenzoate synthase | 4-amino-4-deoxychorismate => 4-Aminobenzoate + H+ + Pyruvate | cytoplasm | 4.1.3.38 | ERR2221344.contigs.RAST.CDS.3178 | -
dihydropteroate synthase | 2-Amino-4-hydroxy-6-hydroxymethyl-7,8-dihydropteridine + 4-Aminobenzoate => Dihydropteroate + H2O | cytoplasm | 2.5.1.15 | ERR2221344.contigs.RAST.CDS.4851 | -
dihydrofolate synthase | ATP + Dihydropteroate + L-glutamate => ADP + 7,8-Dihydrofolate + H+ + phosphate | cytoplasm | 6.3.2.12 | (ERR2221344.contigs.RAST.CDS.682 or ERR2221344.contigs.RAST.CDS.4848) and (ERR2221344.contigs.RAST.CDS.4848 or ERR2221344.contigs.RAST.CDS.682) | -
dihydrofolate reductase | 7,8-Dihydrofolate + NADP+ <=> Folate + NADPH | cytoplasm | 1.5.1.3 | ERR2221344.contigs.RAST.CDS.2504 | -
Dihydrofolate Reductase | 7,8-Dihydrofolate + H+ + NADPH <=> NADP+ + 5,6,7,8-Tetrahydrofolate | cytoplasm | 1.5.1.3 | ERR2221344.contigs.RAST.CDS.2504 | -
TetrahydrofolateL-glutamate gamma-ligase (ADP-forming) | ATP + L-glutamate + 5,6,7,8-Tetrahydrofolate => ADP + H+ + phosphate + Tetrahydrofolyl-[Glu](2) | cytoplasm | 6.3.2.17 | (ERR2221344.contigs.RAST.CDS.4848 or ERR2221344.contigs.RAST.CDS.682) and (ERR2221344.contigs.RAST.CDS.682 or ERR2221344.contigs.RAST.CDS.4848) | -
Formate-Tetrahydrofolate Ligase | ATP + Formate + 5,6,7,8-Tetrahydrofolate => 10-Formyltetrahydrofolate + ADP + phosphate | cytoplasm | 6.3.2.17 | ERR2221344.contigs.RAST.CDS.2165 or ERR2221344.contigs.RAST.CDS.1680 or ERR2221344.contigs.RAST.CDS.85 or ERR2221344.contigs.RAST.CDS.63 | -
Folylpolyglutamate Synthetase (10Fthf) | 10-Formyltetrahydrofolate + ATP + 4 L-glutamate => 10-formyltetrahydrofolate-[Glu](5) + ADP + 3 H2O + H+ + phosphate | cytoplasm | 6.3.2.17 | (ERR2221344.contigs.RAST.CDS.4848 or ERR2221344.contigs.RAST.CDS.682) and (ERR2221344.contigs.RAST.CDS.4848 or ERR2221344.contigs.RAST.CDS.682) | -
Methenyltetrahydrofolate Cyclohydrolase | H2O + 5,10-Methenyltetrahydrofolate <=> 10-Formyltetrahydrofolate + H+ | cytoplasm | 3.5.4.9 | ERR2221344.contigs.RAST.CDS.1680 or ERR2221344.contigs.RAST.CDS.2165 or ERR2221344.contigs.RAST.CDS.63 or ERR2221344.contigs.RAST.CDS.85 or (ERR2221344.contigs.RAST.CDS.1682 and ERR2221344.contigs.RAST.CDS.1682) | -
dihydropteroate synthase | 2-Amino-4-hydroxy-6-hydroxymethyl-7,8-dihydropteridine diphosphate + 4-Aminobenzoate => Dihydropteroate + Diphosphate | cytoplasm | 2.5.1.15 | ERR2221344.contigs.RAST.CDS.4851 | -
alkaline phosphatase (Dihydroneopterin) | 7,8-dihydroneopterin 3-triphosphate(4-) + 3 H2O => Dihydroneopterin + 2 H+ + 3 phosphate | cytoplasm | 3.1.3.1 | ERR2221344.contigs.RAST.CDS.3361 or ERR2221344.contigs.RAST.CDS.4850 | -
dihydroneopterin aldolase | Dihydroneopterin => 2-Amino-4-hydroxy-6-hydroxymethyl-7,8-dihydropteridine + glycolaldehyde | cytoplasm | 4.1.2.25 | ERR2221344.contigs.RAST.CDS.4852 | -
2-amino-4-hydroxy-6-hydroxymethyldihydropteridine diphosphokinase | 2-Amino-4-hydroxy-6-hydroxymethyl-7,8-dihydropteridine + ATP => 2-Amino-4-hydroxy-6-hydroxymethyl-7,8-dihydropteridine diphosphate + AMP + H+ | cytoplasm | 2.7.6.3 | ERR2221344.contigs.RAST.CDS.4852 | -
Meso-diaminopimelate D-dehydrogenase | meso-2,6-Diaminoheptanedioate + H2O + NADP+ <=> H+ + L-2-Amino-6-oxopimelate + NADPH + Ammonium | cytoplasm | 1.4.1.16 | ERR2221344.contigs.RAST.CDS.827 | -
Formiminotetrahydrofolate Cyclodeaminase (Ec 4.3.1.4) | 5-Formiminotetrahydrofolate + 2 H+ <=> 5,10-Methenyltetrahydrofolate + Ammonium | cytoplasm | 3.2.1.18 | ERR2221344.contigs.RAST.CDS.1681 | -
Methylenetetrahydrofolate Dehydrogenase (NADP) | 5,10-Methylenetetrahydrofolate + NADP+ <=> 5,10-Methenyltetrahydrofolate + NADPH | cytoplasm | 1.5.1.5 | ERR2221344.contigs.RAST.CDS.1682 and ERR2221344.contigs.RAST.CDS.1682 | -
5-Formethyltetrahydrofolate Cyclo-Ligase | 5-formyltetrahydrofolate(2-) + ATP => ADP + 5,10-Methenyltetrahydrofolate + phosphate | cytoplasm | 6.3.3.2 | ERR2221344.contigs.RAST.CDS.4321 | -
methylenetetrahydrofolate reductase NADPH2 | 5-Methyltetrahydrofolate + NADP+ <=> 2 H+ + 5,10-Methylenetetrahydrofolate + NADPH | cytoplasm | 1.5.1.20 | ERR2221344.contigs.RAST.CDS.53 | -
GTP 7, 8-8, 9-Dihydrolase | GTP + H2O => Formamidopyrimidine nucleoside triphosphate | cytoplasm | 3.5.4.16 | ERR2221344.contigs.RAST.CDS.4849 | -
Formamidopyrimidine Nucleoside Triphosphate 7, 8-8, 9-Dihydrolase | Formamidopyrimidine nucleoside triphosphate + H2O => 2,5-Diaminopyrimidine nucleoside triphosphate + Formate + H+ | cytoplasm | 3.5.4.16 | ERR2221344.contigs.RAST.CDS.4849 | -
GTP 7, 8-8, 9-Dihydrolase | 2,5-Diaminopyrimidine nucleoside triphosphate => 2,5-Diamino-6-(5-triphosphoryl-3,4-trihydroxy-2-oxopentyl)- amino-4-oxopyrimidine | cytoplasm | 3.5.4.16 | ERR2221344.contigs.RAST.CDS.4849 | -
2-Amino-4-Hydroxy-6- (Erythro-1, 2, 3-Trihydroxypropyl) Dihydropteridine Triphosphate 7, 8-8, 9-Dihydrolase | 7,8-dihydroneopterin 3-triphosphate(4-) + H2O => 2,5-Diamino-6-(5-triphosphoryl-3,4-trihydroxy-2-oxopentyl)- amino-4-oxopyrimidine | cytoplasm | 3.5.4.16 | ERR2221344.contigs.RAST.CDS.4849 | -